Nitrate reduction (assimilation) in Dyadobacter sediminis

Class: Nitrogen metabolism. Proteins placed by automatic annotation (unreviewed entries).

Other members. Genes: nirB (FEM55_17080, A0A5R9KCC5)
